AGORA2 Escherichia albertii EC06 170: Inositol phosphate metabolism
Organism: Escherichia albertii EC06 170
3 reactions and 1 gene.

reaction | equation | compartment | EC | gene rule | PMID
MI1PP: Myo-Inositol 1-Phosphatase | H2O + 1D-myo-inositol 1-phosphate(2-) -> myo-inositol + phosphate | cytosol | 3.1.3.25 | Escherichia_albertii_EC06_170__.RAST.CDS.2583 | -
MI3PP: Myo-Inositol 3-Phosphatase | H2O + 1D-myo-inositol 3-phosphate(2-) -> myo-inositol + phosphate | cytosol | 3.1.3.25 | Escherichia_albertii_EC06_170__.RAST.CDS.2583 | -
MI4PP: Myo-Inositol 4-Phosphatase | H2O + 1D-myo-inositol 4-phosphate(2-) -> myo-inositol + phosphate | cytosol | 3.1.3.25 | Escherichia_albertii_EC06_170__.RAST.CDS.2583 | -